Response to phosphate deficiency

Organism: Triticum turgidum
Source: Plant Reactome R-TTU-9031225; GO: phosphate ion homeostasis (GO:0055062)

Inferred computationally, by protein orthology, from the curated rice pathway; names of forms and residue numbers follow that pathway's proteins.

Parent pathway: Responses to stimuli: abiotic stimuli and stresses

Steps:

Step 1. Vesicular trafficking of PT8
Inputs: Homologues of PT8 [endoplasmic reticulum lumen]
Outputs: Homologues of PT8 [plasma membrane]
Activators (+): Homologues of PHF1 [endoplasmic reticulum membrane]
Where:
  Homologues of PT8 = any of TRITD4Av1G222430, TRITD5Bv1G238250, TRITD4Av1G222420
  Homologues of PHF1 = any of TRITD7Bv1G190970, TRITD7Av1G242060

Members (5): TRITD4Av1G222420, TRITD4Av1G222430, TRITD5Bv1G238250, TRITD7Av1G242060, TRITD7Bv1G190970